Pathway: Cysteine and methionine metabolism - Camelina sativa (false flax)
KEGG pathway csat00270
Organism: Camelina sativa (false flax) (Eukaryotes > Plants > Eudicots > Mustard family)
The steps and any description are KEGG's general ones. This genome's genes are matched to them by orthology.
Class: Metabolism > Amino acid metabolism

Cysteine and methionine are sulfur-containing amino acids. Cysteine is synthesized from serine through different pathways in different organism groups. In bacteria and plants, cysteine is converted from serine (via acetylserine) by transfer of hydrogen sulfide. In animals, methionine-derived homocysteine is used as sulfur source and its condensation product with serine (cystathionine) is converted to cysteine. Cysteine is metabolized to pyruvate in multiple routes. Methionine is an essential amino acid, which animals cannot synthesize. In bacteria and plants, methionine is synthesized from aspartate. S-Adenosylmethionine (SAM), synthesized from methionine and ATP, is a methyl group donor in many important transfer reactions including DNA methylation for regulation of gene expression. SAM may also be used to regenerate methionine in the methionine salvage pathway.

[Methionine salvage pathway (module M00034, complete in this genome)]
1) L-Methionine => S-Adenosyl-L-methionine. Orthophosphate + Diphosphate + S-Adenosyl-L-methionine <=> ATP + L-Methionine + H2O (R00177, EC 2.5.1.6). Catalysed by S-adenosylmethionine synthetase: 104707924, 104713423, 104737604, 104738733, 104746085, 104765582, 104782106, 104782200, 104783296, 104784593, 104785835, 104792468, 104793691.
2) S-Adenosyl-L-methionine => S-Adenosylmethioninamine. S-Adenosyl-L-methionine + H+ <=> S-Adenosylmethioninamine + CO2 (R00178, EC 4.1.1.50). Catalysed by S-adenosylmethionine decarboxylase: 104705882, 104706206, 104735620, 104735948, 104744323, 104763809, 104769843, 104770233, 104774421.
3) S-Adenosylmethioninamine => 5'-Methylthioadenosine. S-Adenosylmethioninamine + Putrescine <=> 5'-Methylthioadenosine + Spermidine (R01920, EC 2.5.1.16). Catalysed by spermidine synthase: 104701671, 104712576, 104725830, 104728252, 104741081, 104750874, 104756744, 104761323, 104776504.
4) 5'-Methylthioadenosine => 5-Methylthio-D-ribose. 5'-Methylthioadenosine + H2O <=> Adenine + 5-Methylthio-D-ribose (R01401, EC 3.2.2.16). Catalysed by 5'-methylthioadenosine nucleosidase: 104716161, 104720792, 104729184, 104729734.
5) 5-Methylthio-D-ribose => S-Methyl-5-thio-D-ribose 1-phosphate. ATP + 5-Methylthio-D-ribose <=> ADP + S-Methyl-5-thio-D-ribose 1-phosphate (R04143, EC 2.7.1.100). Catalysed by 5-methylthioribose kinase: 104742519, 104758292, 104777903.
6) S-Methyl-5-thio-D-ribose 1-phosphate <=> S-Methyl-5-thio-D-ribulose 1-phosphate (R04420, EC 5.3.1.23). Catalysed by methylthioribose-1-phosphate isomerase: 104699113, 104747206, 104766565.
7) S-Methyl-5-thio-D-ribulose 1-phosphate => 2,3-Diketo-5-methylthiopentyl-1-phosphate. S-Methyl-5-thio-D-ribulose 1-phosphate <=> 2,3-Diketo-5-methylthiopentyl-1-phosphate + H2O (R07392, EC 4.2.1.109). Catalysed by methylthioribulose 1-phosphate dehydratase / enolase-phosphatase E1: 104725902, 104728891, 104761408.
8) 2,3-Diketo-5-methylthiopentyl-1-phosphate => 2-Hydroxy-3-keto-5-methylthiopentenyl-1-phosphate. Reaction R07393. No gene is listed for this step.
9) 2-Hydroxy-3-keto-5-methylthiopentenyl-1-phosphate => 1,2-Dihydroxy-5-(methylthio)pent-1-en-3-one. Reaction R07394. No gene is listed for this step.
* Alternative to steps 8-9: 2,3-Diketo-5-methylthiopentyl-1-phosphate => 1,2-Dihydroxy-5-(methylthio)pent-1-en-3-one. 2,3-Diketo-5-methylthiopentyl-1-phosphate + H2O <=> 1,2-Dihydroxy-5-(methylthio)pent-1-en-3-one + Orthophosphate (R07395, EC 3.1.3.77). Catalysed by methylthioribulose 1-phosphate dehydratase / enolase-phosphatase E1: 104725902, 104728891, 104761408.
10) 1,2-Dihydroxy-5-(methylthio)pent-1-en-3-one => 4-Methylthio-2-oxobutanoic acid. 1,2-Dihydroxy-5-(methylthio)pent-1-en-3-one + Oxygen <=> 4-Methylthio-2-oxobutanoic acid + Formate (R07364, EC 1.13.11.54). Catalysed by 1,2-dihydroxy-3-keto-5-methylthiopentene dioxygenase: 104700634, 104718952, 104718954, 104723711, 104723713, 104725072, 104732167, 104732170, 104747705, 104760571, 104767223, 104771533.
11) 4-Methylthio-2-oxobutanoic acid => L-Methionine. 4-Methylthio-2-oxobutanoic acid + L-Glutamate <=> L-Methionine + 2-Oxoglutarate (R07396, EC 2.6.1.5). Catalysed by tyrosine aminotransferase: 104707597, 104716905, 104716943, 104717364, 104717365, 104720487, 104722058, 104722059, 104722060, 104725917, 104729122, 104730504, 104730505, 104731110, 104732579, 104737296, 104761425, 104785743. Alternatively: L-Glutamine + 4-Methylthio-2-oxobutanoic acid <=> 2-Oxoglutaramate + L-Methionine (R12507, EC 2.6.1.117). Catalysed by L-glutamine---4-(methylsulfanyl)-2-oxobutanoate aminotransferase: 104702549, 104713438, 104751661.

[Methionine biosynthesis, aspartate => homoserine => methionine (module M00017, complete in this genome)]
1) L-Aspartate => 4-Phospho-L-aspartate. ATP + L-Aspartate <=> ADP + 4-Phospho-L-aspartate (R00480, EC 2.7.2.4). Catalysed by aspartate kinase: 104705577, 104705673, 104719444, 104735327, 104735422, 104769544, 104769635, 104773490; bifunctional aspartokinase / homoserine dehydrogenase 1: 104720233, 104723066, 104731582, 104741728, 104759585, 104777157.
2) 4-Phospho-L-aspartate => L-Aspartate 4-semialdehyde. L-Aspartate 4-semialdehyde + Orthophosphate + NADP+ <=> 4-Phospho-L-aspartate + NADPH + H+ (R02291, EC 1.2.1.11). Catalysed by aspartate-semialdehyde dehydrogenase: 104740167, 104755787, 104773609.
3) L-Aspartate 4-semialdehyde <=> L-Homoserine. L-Homoserine + NAD+ <=> L-Aspartate 4-semialdehyde + NADH + H+ (R01773, EC 1.1.1.3). Catalysed by bifunctional aspartokinase / homoserine dehydrogenase 1: 104720233, 104723066, 104731582, 104741728, 104759585, 104777157. Alternatively: L-Homoserine + NADP+ <=> L-Aspartate 4-semialdehyde + NADPH + H+ (R01775, EC 1.1.1.3). Catalysed by bifunctional aspartokinase / homoserine dehydrogenase 1: 104720233, 104723066, 104731582, 104741728, 104759585, 104777157.
4) L-Homoserine <=> O-Succinyl-L-homoserine. Reaction R01777. No gene is listed for this step.
5) O-Succinyl-L-homoserine => L-Cystathionine. Reaction R03260. No gene is listed for this step.
6) From the product of step 3: L-Homoserine => O-Phospho-L-homoserine. ATP + L-Homoserine <=> ADP + O-Phospho-L-homoserine (R01771, EC 2.7.1.39). Catalysed by homoserine kinase: 104716599, 104721250, 104729674, 104747537, 104767031, 104791216.
7) O-Phospho-L-homoserine => L-Cystathionine. O-Phospho-L-homoserine + L-Cysteine <=> L-Cystathionine + Orthophosphate (R13363, EC 2.5.1.160). Catalysed by plant cystathionine gamma-synthase: 104705809, 104709147, 104713707, 104735553, 104741921, 104744259, 104757690, 104763752, 104772267, 104777342.
8) L-Cystathionine => L-Homocysteine. L-Cystathionine + H2O <=> L-Homocysteine + Ammonia + Pyruvate (R01286, EC 4.4.1.13). Catalysed by cysteine-S-conjugate beta-lyase: 104712372, 104781607, 104791996.
9) L-Homocysteine => L-Methionine. 5-Methyltetrahydropteroyltri-L-glutamate + L-Homocysteine <=> Tetrahydropteroyltri-L-glutamate + L-Methionine (R04405, EC 2.1.1.14). Catalysed by 5-methyltetrahydropteroyltriglutamate--homocysteine methyltransferase: 104706094, 104706451, 104736177, 104744476, 104764009, 104770114, 104770483, 104790170, 109125090.

[Ethylene biosynthesis, methionine => ethylene (module M00368, complete in this genome)]
1) L-Methionine => S-Adenosyl-L-methionine. Reaction R00177 (104707924, 104713423, 104737604, 104738733, 104746085, 104765582, 104782106, 104782200, 104783296, 104784593, 104785835, 104792468, 104793691), as in step 1 of module M00034.
2) S-Adenosyl-L-methionine => 1-Aminocyclopropane-1-carboxylate. S-Adenosyl-L-methionine <=> 1-Aminocyclopropane-1-carboxylate + 5'-Methylthioadenosine (R00179, EC 4.4.1.14). Catalysed by 1-aminocyclopropane-1-carboxylate synthase: 104707149, 104711491, 104716344, 104717627, 104722199, 104722336, 104727242, 104729387, 104730789, 104738269, 104744258, 104762767, 104780793, 104791197; 1-aminocyclopropane-1-carboxylate synthase 1/2/6: 104699746, 104699855, 104707428, 104718982, 104737125, 104737126, 104738648, 104749193, 104754295, 104758959, 104788442.
3) 1-Aminocyclopropane-1-carboxylate => Ethylene. 1-Aminocyclopropane-1-carboxylate + Ascorbate + Oxygen <=> Ethylene + Cyanide ion + Dehydroascorbate + CO2 + 2 H2O (R07214, EC 1.14.17.4). Catalysed by aminocyclopropanecarboxylate oxidase: 104702510, 104702691, 104703842, 104713401, 104714576, 104739032, 104751628, 104752897, 104754646, 104755464, 104762852, 104766879, 104770859, 104773072.

[Cysteine biosynthesis, serine => cysteine (module M00021, complete in this genome)]
1) L-Serine <=> O-Acetyl-L-serine. L-Serine + Acetyl-CoA <=> O-Acetyl-L-serine + CoA (R00586, EC 2.3.1.30). Catalysed by serine O-acetyltransferase: 104716567, 104721215, 104726220, 104729641, 104733570, 104743035, 104745542, 104747585, 104758887, 104761740, 104765087, 104767066, 104770789, 104777445, 104778464, 104790684, 109125011.
2) O-Acetyl-L-serine + Hydrogen sulfide => L-Cysteine. O-Acetyl-L-serine + Hydrogen sulfide <=> L-Cysteine + Acetate (R00897, EC 2.5.1.47). Catalysed by cysteine synthase: 104699945, 104705896, 104707087, 104707090, 104718926, 104723686, 104732143, 104743029, 104744606, 104746698, 104749368, 104758878, 104764127, 104766145, 104771262, 104771264, 104778460, 104782912, 104784964, 104787482, 104788228, 104793313; L-3-cyanoalanine synthase/ cysteine synthase: 104699755, 104747140, 104749184, 104788433.

[Methionine degradation (module M00035, partly present)]
1) L-Methionine => S-Adenosyl-L-methionine. Reaction R00177 (104707924, 104713423, 104737604, 104738733, 104746085, 104765582, 104782106, 104782200, 104783296, 104784593, 104785835, 104792468, 104793691), as in step 1 of module M00034.
2) S-Adenosyl-L-methionine => S-Adenosyl-L-homocysteine. S-Adenosyl-L-methionine + DNA cytosine <=> S-Adenosyl-L-homocysteine + 5-Methylcytosine in DNA (R04858, EC 2.1.1.37). Catalysed by DNA (cytosine-5)-methyltransferase 1: 104701619, 104703400, 104713898, 104714300, 104714336, 104718418, 104719097, 104723158, 104723578, 104725409, 104728730, 104731669, 104732351, 104750827, 104752090, 104760898; DNA (cytosine-5)-methyltransferase 3: 104707037, 104736750, 104772645.
3) S-Adenosyl-L-homocysteine => L-Homocysteine. S-Adenosyl-L-homocysteine + H2O <=> Adenosine + L-Homocysteine (R00192, EC 3.13.2.1). Catalysed by adenosylhomocysteinase: 104719067, 104732286, 104732313, 104746898, 104766303, 104788854.
4) L-Serine + L-Homocysteine => L-Cystathionine. Reaction R01290. No gene is listed for this step.

[Further reactions]
* L-Methionine => Methanethiol. L-Methionine + H2O <=> Methanethiol + Ammonia + 2-Oxobutanoate (R00654, EC 4.4.1.11). Catalysed by methionine-gamma-lyase: MGL (104714835), 104753135.
* L-Methionine => 4-Methylthio-2-oxobutanoic acid. L-Methionine + Indolepyruvate <=> 4-Methylthio-2-oxobutanoic acid + L-Tryptophan (R12055, EC 2.6.1.-). Catalysed by aromatic aminotransferase: 104703410, 104714344, 104752487.
* S-Adenosyl-L-methionine => Nicotianamine + 5'-Methylthioadenosine. 3 S-Adenosyl-L-methionine <=> 3 5'-Methylthioadenosine + Nicotianamine (R00075, EC 2.5.1.43). Catalysed by nicotianamine synthase: 104701054, 104708618, 104717596, 104730756, 104732729, 104734502, 104739516, 104754956, 104755112, 104758977, 104761659, 104766177, 104767547, 104768692, 104787782, 104789480.
* 1,2-Dihydroxy-5-(methylthio)pent-1-en-3-one => 3-(Methylthio)propanoate. 1,2-Dihydroxy-5-(methylthio)pent-1-en-3-one + Oxygen <=> 3-(Methylthio)propanoate + Formate + CO (R07363, EC 1.13.11.53). Catalysed by 1,2-dihydroxy-3-keto-5-methylthiopentene dioxygenase: 104700634, 104718952, 104718954, 104723711, 104723713, 104725072, 104732167, 104732170, 104747705, 104760571, 104767223, 104771533.
* L-Homocysteine => L-Methionine. S-Methyl-L-methionine + L-Homocysteine <=> 2 L-Methionine (R11063, EC 2.1.1.10). Catalysed by homocysteine S-methyltransferase: 104699552, 104710370, 104746736, 104746739, 104748990, 104766170, 104779789, 104787697, 104788663, 104790212.
* 2-Oxobutanoate <=> (S)-2-Aminobutanoate. (S)-2-Aminobutanoate + 2-Oxoglutarate <=> 2-Oxobutanoate + L-Glutamate (R10991, EC 2.6.1.42). Catalysed by branched-chain amino acid aminotransferase: 104711489, 104727240, 104739613, 104739614, 104739616, 104742544, 104742545, 104744239, 104755218, 104755220, 104757397, 104757398, 104762765, 104768388, 104768401, 104777934, 104777936, 104780791, 104791194.
* (S)-2-Aminobutanoate => gamma-L-Glutamyl-L-2-aminobutyrate. ATP + L-Glutamate + (S)-2-Aminobutanoate <=> ADP + Orthophosphate + gamma-L-Glutamyl-L-2-aminobutyrate (R10993, EC 6.3.2.2). Catalysed by glutamate---cysteine ligase: 104717993, 104717995, 104719167, 104722718, 104722719, 104722720, 104723892, 104731178, 104731180, 104731181, 104731182.
* gamma-L-Glutamyl-L-2-aminobutyrate => Ophthalmate. ATP + gamma-L-Glutamyl-L-2-aminobutyrate + Glycine <=> ADP + Orthophosphate + Ophthalmate (R10994, EC 6.3.2.3). Catalysed by glutathione synthase: 104709472, 104736773, 104771222.
* 2-Oxobutanoate <=> (S)-2-Aminobutanoate. L-Alanine + 2-Oxobutanoate <=> Pyruvate + (S)-2-Aminobutanoate (R10992, EC 2.6.1.44). Catalysed by alanine-glyoxylate transaminase / (R)-3-amino-2-methylpropionate-pyruvate transaminase: 104716249, 104720888, 104729284, 104745038, 104746167, 104782278, 104792641.
* L-Cysteine <=> Pyruvate. L-Cysteine + H2O <=> Hydrogen sulfide + Pyruvate + Ammonia (R00782, EC 4.4.1.13, 4.4.1.28). Catalysed by cysteine-S-conjugate beta-lyase: 104712372, 104781607, 104791996; L-cysteine desulfhydrase: 104699663, 104706986, 104736694, 104749103, 104788528.
* 3-Sulfino-L-alanine => 3-Sulfinylpyruvate. 3-Sulfino-L-alanine + 2-Oxoglutarate <=> 3-Sulfinylpyruvate + L-Glutamate (R02619, EC 2.6.1.1). Catalysed by aspartate aminotransferase, chloroplastic: 104716988, 104721635, 104730077; aspartate aminotransferase, cytoplasmic: 104703889, 104705418, 104706286, 104714621, 104735164, 104736023, 104752934, 104769382, 104770321; aspartate aminotransferase, mitochondrial: 104700375, 104749778, 104786532.
* Mercaptopyruvate => 3-Mercaptolactate. 3-Mercaptolactate + NAD+ <=> Mercaptopyruvate + NADH + H+ (R03104, EC 1.1.1.27). Catalysed by L-lactate dehydrogenase: 104718617, 104718618, 104731814, 104731849, 104732728, 104733549.
* Mercaptopyruvate => Pyruvate. Mercaptopyruvate + Thioredoxin <=> Hydrogen sulfide + Pyruvate + Thioredoxin disulfide (R03105, EC 2.8.1.2). Catalysed by thiosulfate/3-mercaptopyruvate sulfurtransferase: 104703270, 104714208, 104740332, 104752353, 104755967, 104775570.
* L-Cysteine <=> Mercaptopyruvate. L-Cysteine + 2-Oxoglutarate <=> Mercaptopyruvate + Glutamate (R00896, EC 2.6.1.1). Catalysed by aspartate aminotransferase, chloroplastic: 104716988, 104721635, 104730077; aspartate aminotransferase, cytoplasmic: 104703889, 104705418, 104706286, 104714621, 104735164, 104736023, 104752934, 104769382, 104770321; aspartate aminotransferase, mitochondrial: 104700375, 104749778, 104786532.
* L-Cysteate <=> 3-Sulfopyruvate. L-Cysteate + 2-Oxoglutarate <=> 3-Sulfopyruvate + L-Glutamate (R02433, EC 2.6.1.1). Catalysed by aspartate aminotransferase, chloroplastic: 104716988, 104721635, 104730077; aspartate aminotransferase, cytoplasmic: 104703889, 104705418, 104706286, 104714621, 104735164, 104736023, 104752934, 104769382, 104770321; aspartate aminotransferase, mitochondrial: 104700375, 104749778, 104786532.
* D-Cysteine => Pyruvate. D-Cysteine + H2O <=> Hydrogen sulfide + Ammonia + Pyruvate (R01874, EC 4.4.1.15). Catalysed by D-cysteine desulfhydrase: 104710402, 104742354, 104758140, 104777756, 104779821, 104790241.
* L-Cystine => Thiocysteine. L-Cystine + H2O <=> Pyruvate + Ammonia + Thiocysteine (R02408, EC 4.4.1.13, 4.4.1.35). Catalysed by cysteine-S-conjugate beta-lyase: 104712372, 104781607, 104791996; L-cystine beta-lyase: 104785741.
* O-Phospho-L-serine <=> 3-Phosphonooxypyruvate. O-Phospho-L-serine + 2-Oxoglutarate <=> 3-Phosphonooxypyruvate + L-Glutamate (R04173, EC 2.6.1.52). Catalysed by phosphoserine aminotransferase: 104716566, 104721214, 104729639, 104747586, 104790694.
* 3-Phosphonooxypyruvate <=> 3-Phospho-D-glycerate. 3-Phospho-D-glycerate + NAD+ <=> 3-Phosphonooxypyruvate + NADH + H+ (R01513, EC 1.1.1.95). Catalysed by D-3-phosphoglycerate dehydrogenase / 2-oxoglutarate reductase: 104716726, 104717472, 104721385, 104722161, 104729812, 104733263, 104740471, 104746336, 104756107, 104765815, 104775887, 104784453.
* O-Phospho-L-serine => L-Cysteine. O-Phospho-L-serine + Hydrogen sulfide <=> L-Cysteine + Orthophosphate (R07274, EC 2.5.1.47). Catalysed by cysteine synthase: 104699945, 104705896, 104707087, 104707090, 104718926, 104723686, 104732143, 104743029, 104744606, 104746698, 104749368, 104758878, 104764127, 104766145, 104771262, 104771264, 104778460, 104782912, 104784964, 104787482, 104788228, 104793313.
* O-Acetyl-L-serine => S-Sulfo-L-cysteine. O-Acetyl-L-serine + Thiosulfate <=> S-Sulfo-L-cysteine + Acetate (R03132, EC 2.5.1.144). Catalysed by S-sulfo-L-cysteine synthase (O-acetyl-L-serine-dependent): 104744457, 104744525, 104763989, 104788662.
* (2R)-3-Sulfolactate <=> 3-Sulfopyruvate. (2R)-3-Sulfolactate + NAD+ <=> 3-Sulfopyruvate + NADH + H+ (R07136, EC 1.1.1.37). Catalysed by malate dehydrogenase: 104725128, 104726217, 104733545, 104738960, 104754575, 104760619, 104761735, 104762202, 104772755; malate dehydrogenase: 104702815, 104708150, 104711216, 104713721, 104734963, 104742843, 104751916, 104758669, 104769156, 104778260, 104780551, 104790958.

[Compounds on the reference map, across all species]
S-Adenosyl-L-methionine; S-Adenosyl-L-homocysteine; Pyruvate; L-Alanine; L-Aspartate; Glutathione; Sulfate; L-Serine; L-Methionine; Sulfite; L-Cysteine; 2-Oxobutanoate; L-Homocysteine; 5'-Methylthioadenosine; 3-Phospho-D-glycerate; L-Homoserine; Hydrogen sulfide; Methanethiol; L-Aspartate 4-semialdehyde; L-Cystine; L-Cysteate; 3-Sulfino-L-alanine; D-Cysteine; Mercaptopyruvate; O-Acetyl-L-serine; O-Phospho-L-serine; O-Acetyl-L-homoserine; O-Phospho-L-homoserine; O-Succinyl-L-homoserine; S-Adenosylmethioninamine; 4-Methylthio-2-oxobutanoic acid; 1-Aminocyclopropane-1-carboxylate; L-Homocystine; Thiocysteine; Dehydroalanine; L-Cystathionine; (S)-2-Aminobutanoate; L-Methionine S-oxide; 4-Phospho-L-aspartate; 5-Methylthio-D-ribose; N-Formylmethionine; 3-Phosphonooxypyruvate; S-Inosyl-L-homocysteine; S-Ribosyl-L-homocysteine; S-Methyl-5-thio-D-ribose 1-phosphate; S-Methyl-5-thio-D-ribulose 1-phosphate; Nicotianamine; Aminoacyl-L-methionine; S-Glutathionyl-L-cysteine; 3-Sulfinylpyruvate; 3-Sulfopyruvate; 3-Mercaptolactate; S-Sulfo-L-cysteine; Ethylene; 3-(Methylthio)propanoate; Sulfur dioxide; 1-Deoxy-D-xylulose 5-phosphate; HSO3-; (S)-3-Sulfolactate; (2R)-3-Sulfolactate; 1,2-Dihydroxy-5-(methylthio)pent-1-en-3-one; 2,3-Diketo-5-methylthiopentyl-1-phosphate; 2-Hydroxy-3-keto-5-methylthiopentenyl-1-phosphate; N-Acyl-L-homoserine lactone; 5'-S-Methyl-5'-thioinosine; gamma-L-Glutamyl-L-2-aminobutyrate; Ophthalmate; S-Methyl-1-thio-D-xylulose 5-phosphate

[Modules complete in this genome]
* Cysteine biosynthesis, serine => cysteine (M00021)
* Ethylene biosynthesis, methionine => ethylene (M00368)
* Methionine salvage pathway (M00034)
* Methionine biosynthesis, aspartate => homoserine => methionine (M00017)

[Related pathways]
* Glycolysis / Gluconeogenesis; Alanine, aspartate and glutamate metabolism; Glycine, serine and threonine metabolism; Valine, leucine and isoleucine biosynthesis; Taurine and hypotaurine metabolism; Glutathione metabolism; Pyruvate metabolism; Propanoate metabolism; Pantothenate and CoA biosynthesis; Terpenoid backbone biosynthesis; Sulfur metabolism
